Protein biosynthesis > ribosome biogenesis > small ribosomal subunit (SSU) > SSU processome > pre-40S ribosomal subunit nuclear export
Ceratophyllum demersum, MapMan bin assignment (PLAZA 5.0)

Identifier: 17.1.3.2.2
Parent bin: Protein biosynthesis > ribosome biogenesis > small ribosomal subunit (SSU) > SSU processome
Child terms with annotated genes: Protein biosynthesis > ribosome biogenesis > small ribosomal subunit (SSU) > SSU processome > pre-40S ribosomal subunit nuclear export > export factor (Ltv1) (2); Protein biosynthesis > ribosome biogenesis > small ribosomal subunit (SSU) > SSU processome > pre-40S ribosomal subunit nuclear export > protein kinase (RIO2) (3)

Protein biosynthesis > ribosome biogenesis > small ribosomal subunit (SSU) > SSU processome > pre-40S ribosomal subunit nuclear export > export factor (Ltv1) (2):
CDE04G1317, CDE12G0120

Protein biosynthesis > ribosome biogenesis > small ribosomal subunit (SSU) > SSU processome > pre-40S ribosomal subunit nuclear export > protein kinase (RIO2) (3):
CDE02G2467, CDE09G0719, CDE09G1409
